# Peroxisome - Porphyromonas sp. oral taxon 275
KEGG pathway porp04146
Organism: Porphyromonas sp. oral taxon 275 (Prokaryotes > Bacteria > Bacteroidota > Porphyromonas)
Derived from the reference map by orthology, which does not show that the pathway is active here.
Class: Cellular Processes > Transport and catabolism

Peroxisomes are essential organelles that play a key role in redox signalling and lipid homeostasis. They contribute to many crucial metabolic processes such as fatty acid oxidation, biosynthesis of ether lipids and free radical detoxification. The biogenesis of peroxisomes starts with the early peroxins PEX3, PEX16 and PEX19 and proceeds via several steps. The import of membrane proteins into peroxisomes needs PEX19 for recognition, targeting and insertion via docking at PEX3. Matrix proteins in the cytosol are recognized by peroxisomal targeting signals (PTS) and transported to the docking complex at the peroxisomal membrane. Peroxisomes' deficiencies lead to severe and often fatal inherited peroxisomal disorders (PD). PDs are usually classified in two groups. The first group is disorders of peroxisome biogenesis which include Zellweger syndrome, and the second group is single peroxisomal enzyme deficiencies.

[Genes]
J4862_02430: long-chain fatty acid--CoA ligase [K01897; EC 6.2.1.3]
J4862_05770: AMP-binding protein [K01897; EC 6.2.1.3]
J4862_01530: superoxide dismutase [K04564; EC 1.15.1.1]
J4862_04705: superoxide dismutase [K04564; EC 1.15.1.1]
